Pathway: Glycine, serine and threonine metabolism - Nitrincola iocasae
KEGG pathway nik00260
Organism: Nitrincola iocasae (Prokaryotes > Bacteria > other Gammaproteobacteria > Nitrincola)
Projected from a reference pathway through KEGG orthologs, so not all of it need apply to this organism.
Class: Metabolism > Amino acid metabolism

[Betaine degradation, bacteria, betaine => pyruvate (module M00975, complete in this genome)]
(1) Betaine => N,N-Dimethylglycine. Betaine + NADH + H+ + Oxygen <=> N,N-Dimethylglycine + NAD+ + Formaldehyde + H2O (R13016, EC 1.14.13.251). Catalysed by glycine betaine monooxygenase A: F5I99_12230; glycine betaine monooxygenase B: F5I99_12225.
(2) N,N-Dimethylglycine => Sarcosine. N,N-Dimethylglycine + 2 Oxidized ferredoxin + H2O <=> Sarcosine + Formaldehyde + 2 Reduced ferredoxin + 2 H+ (R13028, EC 1.5.7.3). Catalysed by N,N-dimethylglycine/sarcosine dehydrogenase: dgcA (F5I99_12295); N,N-dimethylglycine/sarcosine dehydrogenase ferredoxin subunit: F5I99_12290; N,N-dimethylglycine/sarcosine catabolism electron transfer flavoprotein subunit alpha: F5I99_12285; N,N-dimethylglycine/sarcosine catabolism electron transfer flavoprotein subunit beta: F5I99_12280.
(3) Sarcosine => Glycine. Sarcosine + H2O + Oxygen <=> Glycine + Formaldehyde + Hydrogen peroxide (R00610, EC 1.5.3.1). Catalysed by sarcosine oxidase, subunit alpha: F5I99_12205, F5I99_14260; sarcosine oxidase, subunit beta: F5I99_12215, F5I99_14270; sarcosine oxidase, subunit delta: F5I99_12210, F5I99_14265; sarcosine oxidase, subunit gamma: soxG (F5I99_12200), F5I99_14255. Alternatively: Sarcosine + Tetrahydrofolate + Oxygen <=> Glycine + 5,10-Methylenetetrahydrofolate + Hydrogen peroxide (R12967, EC 1.5.3.24). Catalysed by sarcosine oxidase, subunit alpha: F5I99_12205, F5I99_14260; sarcosine oxidase, subunit beta: F5I99_12215, F5I99_14270; sarcosine oxidase, subunit delta: F5I99_12210, F5I99_14265; sarcosine oxidase, subunit gamma: soxG, F5I99_14255. Alternatively: Sarcosine + 2 Oxidized ferredoxin + H2O <=> Glycine + Formaldehyde + 2 Reduced ferredoxin + 2 H+ (R13029, EC 1.5.7.3). Catalysed by N,N-dimethylglycine/sarcosine dehydrogenase: dgcA; N,N-dimethylglycine/sarcosine dehydrogenase ferredoxin subunit: F5I99_12290; N,N-dimethylglycine/sarcosine catabolism electron transfer flavoprotein subunit alpha: F5I99_12285; N,N-dimethylglycine/sarcosine catabolism electron transfer flavoprotein subunit beta: F5I99_12280.
(4) Glycine <=> L-Serine. 5,10-Methylenetetrahydrofolate + Glycine + H2O <=> Tetrahydrofolate + L-Serine (R00945, EC 2.1.2.1). Catalysed by glycine hydroxymethyltransferase: F5I99_01545, F5I99_12220.
(5) L-Serine => Pyruvate. L-Serine <=> Pyruvate + Ammonia (R00220, EC 4.3.1.17, 4.3.1.19). Catalysed by L-serine dehydratase: F5I99_12190; threonine dehydratase: ilvA (F5I99_00880).

[Threonine biosynthesis, aspartate => homoserine => threonine (module M00018, complete in this genome)]
(1) L-Aspartate => 4-Phospho-L-aspartate. ATP + L-Aspartate <=> ADP + 4-Phospho-L-aspartate (R00480, EC 2.7.2.4). Catalysed by aspartate kinase: F5I99_06750, F5I99_14940.
(2) 4-Phospho-L-aspartate => L-Aspartate 4-semialdehyde. L-Aspartate 4-semialdehyde + Orthophosphate + NADP+ <=> 4-Phospho-L-aspartate + NADPH + H+ (R02291, EC 1.2.1.11). Catalysed by aspartate-semialdehyde dehydrogenase: F5I99_10970, asd (F5I99_10975).
(3) L-Aspartate 4-semialdehyde <=> L-Homoserine. L-Homoserine + NAD+ <=> L-Aspartate 4-semialdehyde + NADH + H+ (R01773, EC 1.1.1.3). Catalysed by homoserine dehydrogenase: F5I99_15930. Alternatively: L-Homoserine + NADP+ <=> L-Aspartate 4-semialdehyde + NADPH + H+ (R01775, EC 1.1.1.3). Catalysed by homoserine dehydrogenase: F5I99_15930.
(4) L-Homoserine => O-Phospho-L-homoserine. ATP + L-Homoserine <=> ADP + O-Phospho-L-homoserine (R01771, EC 2.7.1.39). Catalysed by phosphoserine / homoserine phosphotransferase: thrH (F5I99_10850); homoserine kinase type II: F5I99_17950.
(5) O-Phospho-L-homoserine => L-Threonine. O-Phospho-L-homoserine + H2O <=> L-Threonine + Orthophosphate (R01466, EC 4.2.3.1). Catalysed by threonine synthase: F5I99_15925.

[Ectoine biosynthesis, aspartate => ectoine (module M00033, complete in this genome)]
(1) L-Aspartate => 4-Phospho-L-aspartate. Reaction R00480 (F5I99_06750, F5I99_14940), as in step 1 of module M00018.
(2) 4-Phospho-L-aspartate => L-Aspartate 4-semialdehyde. Reaction R02291 (F5I99_10970, asd), as in step 2 of module M00018.
(3) L-Aspartate 4-semialdehyde => L-2,4-Diaminobutanoate. L-Glutamate + L-Aspartate 4-semialdehyde <=> 2-Oxoglutarate + L-2,4-Diaminobutanoate (R06977, EC 2.6.1.76). Catalysed by diaminobutyrate-2-oxoglutarate transaminase: ectB (F5I99_06740), F5I99_15650.
(4) L-2,4-Diaminobutanoate => N(gamma)-Acetyldiaminobutyrate. L-2,4-Diaminobutanoate + Acetyl-CoA <=> N(gamma)-Acetyldiaminobutyrate + CoA (R06978, EC 2.3.1.178). Catalysed by L-2,4-diaminobutyric acid acetyltransferase: ectA (F5I99_06735).
(5) N(gamma)-Acetyldiaminobutyrate => Ectoine. N(gamma)-Acetyldiaminobutyrate <=> H2O + Ectoine (R06979, EC 4.2.1.108). Catalysed by L-ectoine synthase: F5I99_06745.

[Serine biosynthesis, glycerate-3P => serine (module M00020, complete in this genome)]
(1) 3-Phospho-D-glycerate <=> 3-Phosphonooxypyruvate. 3-Phospho-D-glycerate + NAD+ <=> 3-Phosphonooxypyruvate + NADH + H+ (R01513, EC 1.1.1.95). Catalysed by D-3-phosphoglycerate dehydrogenase / 2-oxoglutarate reductase: F5I99_10495, serA (F5I99_16545).
(2) 3-Phosphonooxypyruvate <=> O-Phospho-L-serine. O-Phospho-L-serine + 2-Oxoglutarate <=> 3-Phosphonooxypyruvate + L-Glutamate (R04173, EC 2.6.1.52). Catalysed by phosphoserine aminotransferase: serC (F5I99_03835).
(3) O-Phospho-L-serine => L-Serine. O-Phospho-L-serine + H2O <=> L-Serine + Orthophosphate (R00582, EC 3.1.3.3). Catalysed by phosphoserine phosphatase: serB (F5I99_15575); phosphoserine / homoserine phosphotransferase: thrH.

[Betaine biosynthesis, choline => betaine (module M00555, complete in this genome)]
(1) Choline => Betaine aldehyde. Choline + Acceptor <=> Betaine aldehyde + Reduced acceptor (R01025, EC 1.1.99.1). Catalysed by choline dehydrogenase: betA (F5I99_11620).
(2) Betaine aldehyde => Betaine. Betaine aldehyde + NAD+ + H2O <=> Betaine + NADH + 2 H+ (R02565, EC 1.2.1.8). Catalysed by betaine-aldehyde dehydrogenase: betB (F5I99_11615). Alternatively: Betaine aldehyde + NADP+ + H2O <=> Betaine + NADPH + 2 H+ (R02566, EC 1.2.1.8). Catalysed by betaine-aldehyde dehydrogenase: betB.

[Glycine cleavage system (module M00621, complete in this genome)]
(1) Glycine + Lipoylprotein <=> [Protein]-S8-aminomethyldihydrolipoyllysine + CO2 (R03425, EC 1.4.4.2). Catalysed by glycine cleavage system P protein (glycine dehydrogenase): gcvP (F5I99_12970).
(2) [Protein]-S8-aminomethyldihydrolipoyllysine + Tetrahydrofolate <=> Dihydrolipoylprotein + 5,10-Methylenetetrahydrofolate + Ammonia (R04125, EC 2.1.2.10). Catalysed by glycine cleavage system T protein (aminomethyltransferase): gcvT (F5I99_01050).
(3) Dihydrolipoylprotein => Lipoylprotein. Dihydrolipoylprotein + NAD+ <=> Lipoylprotein + NADH + H+ (R03815, EC 1.8.1.4). Catalysed by dihydrolipoyl dehydrogenase: lpdA (F5I99_06675), F5I99_07805.
(4) From the substrate of step 2: Glycine + Tetrahydrofolate => Ammonia + 5,10-Methylenetetrahydrofolate. Glycine + Tetrahydrofolate + NAD+ <=> 5,10-Methylenetetrahydrofolate + Ammonia + CO2 + NADH + H+ (R01221, EC 1.4.1.27). Catalysed by glycine cleavage system P protein (glycine dehydrogenase): gcvP; dihydrolipoyl dehydrogenase: lpdA, F5I99_07805; glycine cleavage system T protein (aminomethyltransferase): gcvT; glycine cleavage system H protein: gcvH (F5I99_01055).

[Further reactions]
* Ectoine => N(alpha)-Acetyl-L-2,4-diaminobutyrate. Ectoine + H2O <=> N(alpha)-Acetyl-L-2,4-diaminobutyrate (R09800, EC 3.5.4.44). Catalysed by ectoine hydrolase: F5I99_17985.
* 5-Hydroxyectoine <=> (2S,3S)-2-Acetamido-3-hydroxy-4-aminobutyrate. 5-Hydroxyectoine + H2O <=> (2S,3S)-2-Acetamido-3-hydroxy-4-aminobutyrate (R13638, EC 3.5.4.44). Catalysed by ectoine hydrolase: F5I99_17985.
* L-Threonine <=> Glycine. L-Threonine <=> Glycine + Acetaldehyde (R00751, EC 4.1.2.48). Catalysed by threonine aldolase: F5I99_09760.
* Glycine <=> L-Allothreonine. L-Allothreonine <=> Glycine + Acetaldehyde (R06171, EC 4.1.2.48). Catalysed by threonine aldolase: F5I99_09760.
* L-Threonine => 2-Oxobutanoate. L-Threonine <=> 2-Oxobutanoate + Ammonia (R00996, EC 4.3.1.19). Catalysed by threonine dehydratase: ilvA.
* L-Serine <=> D-Serine (R00589, EC 5.1.1.10). Catalysed by amino-acid racemase: F5I99_08600.
* L-Serine => Phosphatidylserine. CDP-diacylglycerol + L-Serine <=> CMP + Phosphatidylserine (R01800, EC 2.7.8.8). Catalysed by CDP-diacylglycerol---serine O-phosphatidyltransferase: pssA (F5I99_02255).
* L-Serine => L-Tryptophan. L-Serine + Indoleglycerol phosphate <=> L-Tryptophan + D-Glyceraldehyde 3-phosphate + H2O (R02722, EC 4.2.1.20). Catalysed by tryptophan synthase alpha chain: F5I99_10945; tryptophan synthase beta chain: trpB (F5I99_05965), trpB (F5I99_10950).
* D-Glycerate <=> Hydroxypyruvate. D-Glycerate + NAD+ <=> Hydroxypyruvate + NADH + H+ (R01388, EC 1.1.1.29, 1.1.1.81). Catalysed by glycerate dehydrogenase: F5I99_12030; glyoxylate/hydroxypyruvate reductase: F5I99_11445.
* D-Glycerate <=> Hydroxypyruvate. D-Glycerate + NADP+ <=> Hydroxypyruvate + NADPH + H+ (R01392, EC 1.1.1.79, 1.1.1.81). Catalysed by glyoxylate/hydroxypyruvate reductase: F5I99_11445.
* D-Glycerate => 3-Phospho-D-glycerate. ATP + D-Glycerate <=> ADP + 3-Phospho-D-glycerate (R01514, EC 2.7.1.31). Catalysed by D-glycerate 3-kinase: F5I99_14755.
* 2-Phospho-D-glycerate <=> 3-Phospho-D-glycerate (R01518, EC 5.4.2.12). Catalysed by 2,3-bisphosphoglycerate-independent phosphoglycerate mutase: F5I99_17850.

[Modules complete in this genome]
* Serine biosynthesis, glycerate-3P => serine (M00020)
* Ectoine biosynthesis, aspartate => ectoine (M00033)
* Threonine biosynthesis, aspartate => homoserine => threonine (M00018)
* Betaine biosynthesis, choline => betaine (M00555)
* Glycine cleavage system (M00621)
* Betaine degradation, bacteria, betaine => pyruvate (M00975)
